XMP biosynthesis via de novo pathway in Pseudomonas guineae

Class: Purine metabolism. Proteins placed by automatic annotation (unreviewed entries).

Sub-pathway: XMP from IMP
Step 1 of 1: IMP dehydrogenase (EC 1.1.1.205). Genes: guaB (SAMN05216206_0574, A0A1I3DKI6)
  IMP + NAD(+) + H2O = XMP + NADH + H(+) [RHEA:11708]
